Organism: Vespula vulgaris. Proteins placed by automatic annotation (unreviewed entries).

Other members. Genes: HZH66_013431 (A0A834J579), HZH66_012182 (A0A834JGJ9)

Pathway: GDP-L-fucose biosynthesis via de novo pathway (nucleotide-sugar biosynthesis) in Vespula vulgaris.
